MAPK signaling pathway - plant - Morus notabilis
KEGG pathway mnt04016
Organism: Morus notabilis (Eukaryotes > Plants > Eudicots > Mulberry family)
Projected from a reference pathway through KEGG orthologs, so not all of it need apply to this organism.
Only part of this genome's gene assignments is listed here.
Class: Environmental Information Processing > Signal transduction

Mitogen-activated protein kinase (MAPK) cascades, the evolutionarily conserved signaling modules in all eukaryotes, serve in transducing extracellular signals to the nucleus or cytoplasm for appropriate cellular responses, including cell division, differentiation, programmed cell death, and adaption to various stresses. In plant, several cascades are triggered by different biotic and abiotic stress stimuli such as pathogen infection, wounding, low temperature, drought, osmotic shock, high salinity, and reactive oxygen species. MAPK pathways also play pivotal roles in processes such as hormonal and developmental signaling. Multiple functional pathways initiated from distinct receptors often share the same kinase components while maintaining their signaling specificity. In contrast to those of animals and fungi, all the plant MAPK genes that have been reported belong to extracellular signal-regulated kinase (ERK) subfamily.

## Interactions and regulation (reference wiring, genes placed by orthology)
* Key: -> activation, -| inhibition, => induced expression, =| repressed expression, --- binding, -+- dissociation, ..> indirect effect, -/- lost interaction, ... state change.
* the complex of 21386413 [FLS2] + 21406888 [BAK1] -> 21398064 [MEKK1] (indirect effect)
* 21398064 [MEKK1] -> 21409949 [MKK2] (phosphorylation)
* 21409949 [MKK2] -> 21404335 [MPK4]/21406973 [MPK4] (phosphorylation)
* the complex of 21398064 [MEKK1] + 21386413 [FLS2] + 21406888 [BAK1] -> 21398064 [MEKK1] (indirect effect)
* 21384958 [MKK4_5] -> 21398064 [MEKK1]; 21394469 [MPK3]/21403278 [MPK6] (phosphorylation)
* 21394469 [MPK3]/21403278 [MPK6] -> 21396104 [WRKY22]/21390126 [WRKY29] (indirect effect)
* 21394469 [MPK3]/21403278 [MPK6] -> 21396109 [ACS1_2_6]/21406964 [ACS1_2_6] (phosphorylation)
* 21398911 [OXI1] -> 21384982 [ndk]/21385232 [ndk]/21390332 [ndk]; 21394469 [MPK3]/21403278 [MPK6]; 21384788 [ANP1]/21390739 [ANP1] (indirect effect)
* 21384788 [ANP1]/21390739 [ANP1] -> 21384958 [MKK4_5] (phosphorylation)
* 21384982 [ndk]/21385232 [ndk]/21390332 [ndk] -> 21394469 [MPK3]/21403278 [MPK6] (phosphorylation)
* 21402449 [TMEM222] -> 21390883 [ETR]/21407277 [ETR]
* 21390883 [ETR]/21407277 [ETR] -> 21387097 [CTR1]/21399831 [CTR1]
* 21387097 [CTR1]/21399831 [CTR1] -| 21407118 [EIN2] (indirect effect)
* 21387097 [CTR1]/21399831 [CTR1] -| 21400752 [MKK9]/21402281 [MKK9] (phosphorylation)
* 21400752 [MKK9]/21402281 [MKK9] -> 21394469 [MPK3]/21403278 [MPK6] (phosphorylation)
* 21394469 [MPK3]/21403278 [MPK6] -> 21391365 [EIN3] (phosphorylation)
* 21391365 [EIN3] => 21393115 [ERF1]/21393116 [ERF1]/21407265 [ERF1]
* 21393115 [ERF1]/21393116 [ERF1]/21407265 [ERF1] => 112091100 [CHIB] group (112091100 [CHIB], 112091105 [CHIB], 112091107 [CHIB], 112091117 [CHIB], 112095315 [CHIB], 112095323 [CHIB], 112095324 [CHIB], 21397502 [CHIB], 21397503 [CHIB], 21397505 [CHIB], 21409235 [CHIB], 21411569 [CHIB], 21411601 [CHIB], 21411792 [CHIB], 21411793 [CHIB], 21411794 [CHIB], 21411795 [CHIB], 21411796 [CHIB], 21412808 [CHIB])
* 21403449 [MKK3] -> 21404757 [MPK1_2]/21387151 [MPK7_14] (phosphorylation)
* 21404757 [MPK1_2]/21387151 [MPK7_14] => 112092684 [PR1]/21384132 [PR1]/21396732 [PR1] (indirect effect)
* 21403449 [MKK3] -> 21403278 [MPK6] (phosphorylation)
* 21403278 [MPK6] -| 21406208 [MYC2] (phosphorylation)
* 21406208 [MYC2] =| 112091100 [CHIB] group
* 21384903 [PP2C] group (21384903 [PP2C], 21386266 [PP2C], 21386556 [PP2C], 21387410 [PP2C], 21394160 [PP2C], 21396135 [PP2C], 21396136 [PP2C], 21396637 [PP2C], 21408017 [PP2C], 21408071 [PP2C], 21409948 [PP2C]) -| 21395936 [SNRK2] group (21395936 [SNRK2], 21396283 [SNRK2], 21396411 [SNRK2], 21399754 [SNRK2], 21402711 [SNRK2], 21406151 [SNRK2], 21409531 [SNRK2]) (dephosphorylation)
* 21395936 [SNRK2] group -> 21391453 [MAPKKK17_18] group (21391453 [MAPKKK17_18], 21391454 [MAPKKK17_18], 21395166 [MAPKKK17_18], 21397332 [MAPKKK17_18]) (indirect effect)
* 21391453 [MAPKKK17_18] group -> 21403449 [MKK3]
* 21409949 [MKK2] -> 21404335 [MPK4]/21406973 [MPK4]/21403278 [MPK6] (phosphorylation)
* 21391957 [CALM]/21396754 [CALM] -> 21400393 [MPK8]
* 21400393 [MPK8] =| 21386859 [RBOH] (indirect effect)
* 21386859 [RBOH] => 21398911 [OXI1] (indirect effect)
* 21403449 [MKK3] -> 21400393 [MPK8] (phosphorylation)
* 21396152 [ER]/21401574 [ER] -> 21387831 [YDA]/21407007 [YDA]
* 21387831 [YDA]/21407007 [YDA] -> 21384958 [MKK4_5] (phosphorylation)
* 21394469 [MPK3]/21403278 [MPK6] -| 21394713 [SPCH] (phosphorylation)

## Genes
* 21384982: nucleoside diphosphate kinase 3 [K00940; EC 2.7.4.6]
* 21385232: nucleoside diphosphate kinase 1 [K00940; EC 2.7.4.6]
* 21390332: uncharacterized protein LOC21390332 [K00940; EC 2.7.4.6]
* 21391957: probable calcium-binding protein CML45 [K02183]
* 21396754: probable calcium-binding protein CML45 [K02183]
* 21384495: catalase isozyme 1 [K03781; EC 1.11.1.6]
* 21407574: catalase isozyme 1 [K03781; EC 1.11.1.6]
* 21411624: catalase [K03781; EC 1.11.1.6]
* 21384958: mitogen-activated protein kinase kinase 5 [K13413; EC 2.7.12.2]
* 21398064: mitogen-activated protein kinase kinase kinase 1 [K13414; EC 2.7.11.25]
* 21406888: BRASSINOSTEROID INSENSITIVE 1-associated receptor kinase 1 [K13416; EC 2.7.10.1, 2.7.11.1]
* 21386413: LRR receptor-like serine/threonine-protein kinase FLS2 isoform X1 [K13420; EC 2.7.11.1]
* 21406208: transcription factor MYC2 [K13422]
* 21397160: probable WRKY transcription factor 33 isoform X2 [K13424]
* 21396104: WRKY transcription factor 22 [K13425]
* 21390126: WRKY transcription factor 29 [K13426]
* 21386859: respiratory burst oxidase homolog protein E [K13447; EC 1.6.3.-, 1.11.1.-]
* 112092684: basic form of pathogenesis-related protein 1-like [K13449]
* 21384132: basic form of pathogenesis-related protein 1 [K13449]
* 21396732: pathogenesis-related protein 1 [K13449]
* 21384903: probable protein phosphatase 2C 51 [K14497; EC 3.1.3.16]
* 21386266: probable protein phosphatase 2C 51 [K14497; EC 3.1.3.16]
* 21386556: probable protein phosphatase 2C 53 [K14497; EC 3.1.3.16]
* 21387410: probable protein phosphatase 2C 8 [K14497; EC 3.1.3.16]
* 21394160: probable protein phosphatase 2C 6 [K14497; EC 3.1.3.16]
* 21396135: probable protein phosphatase 2C 75 [K14497; EC 3.1.3.16]
* 21396136: probable protein phosphatase 2C 75 [K14497; EC 3.1.3.16]
* 21396637: protein phosphatase 2C 16 [K14497; EC 3.1.3.16]
* 21408017: probable protein phosphatase 2C 24 isoform X1 [K14497; EC 3.1.3.16]
* 21408071: protein phosphatase 2C 37 [K14497; EC 3.1.3.16]
* 21409948: protein phosphatase 2C 77 [K14497; EC 3.1.3.16]
* 21395936: serine/threonine-protein kinase SAPK2 [K14498; EC 2.7.11.1]
* 21396283: serine/threonine-protein kinase SRK2A [K14498; EC 2.7.11.1]
* 21396411: serine/threonine-protein kinase SAPK10 [K14498; EC 2.7.11.1]
* 21399754: serine/threonine-protein kinase SRK2A [K14498; EC 2.7.11.1]
* 21402711: serine/threonine-protein kinase SAPK2 [K14498; EC 2.7.11.1]
* 21406151: serine/threonine-protein kinase SAPK3 [K14498; EC 2.7.11.1]
* 21409531: serine/threonine-protein kinase SRK2E [K14498; EC 2.7.11.1]
* 21390883: LOW QUALITY PROTEIN: ethylene response sensor 1 [K14509; EC 2.7.13.-]
* 21407277: protein EIN4 [K14509; EC 2.7.13.-]
* 21387097: serine/threonine-protein kinase CTR1 [K14510; EC 2.7.11.1]
* 21399831: serine/threonine-protein kinase CTR1 isoform X1 [K14510; EC 2.7.11.1]
* 21403278: mitogen-activated protein kinase homolog MMK1 [K14512; EC 2.7.11.24]
* 21407118: ethylene-insensitive protein 2 [K14513]
* 21391365: ETHYLENE INSENSITIVE 3-like 3 protein [K14514]
* 21393115: ethylene-responsive transcription factor 1B [K14516]
* 21393116: ethylene-responsive transcription factor 1B [K14516]
* 21407265: ethylene-responsive transcription factor 1B [K14516]
* 21384837: copper-transporting ATPase RAN1 [K17686; EC 7.2.2.8]
* 21398373: copper-transporting ATPase HMA4 isoform X1 [K17686; EC 7.2.2.8]
* 21400210: copper-transporting ATPase PAA1, chloroplastic isoform X1 [K17686; EC 7.2.2.8]
* 21401572: copper-transporting ATPase PAA2, chloroplastic [K17686; EC 7.2.2.8]
* 21407041: probable copper-transporting ATPase HMA5 [K17686; EC 7.2.2.8]
* 21407042: probable copper-transporting ATPase HMA5 [K17686; EC 7.2.2.8]
* 21404757: mitogen-activated protein kinase homolog NTF3 [K20535; EC 2.7.11.24]
* 21394469: mitogen-activated protein kinase 3 [K20536; EC 2.7.11.24]
* 21387151: mitogen-activated protein kinase 7 [K20537; EC 2.7.11.24]
* 21400393: mitogen-activated protein kinase 9 [K20538; EC 2.7.11.24]
* 112091100: mulatexin-like [K20547; EC 3.2.1.14]
* 112091105: mulatexin-like [K20547; EC 3.2.1.14]
* 112091107: mulatexin-like [K20547; EC 3.2.1.14]
* 112091117: mulatexin-like [K20547; EC 3.2.1.14]
* 112095315: endochitinase A2-like [K20547; EC 3.2.1.14]
* 112095323: endochitinase 3-like [K20547; EC 3.2.1.14]
* 112095324: basic endochitinase-like [K20547; EC 3.2.1.14]
* 21397502: chitinase 9 [K20547; EC 3.2.1.14]
* 21397503: endochitinase 2 [K20547; EC 3.2.1.14]
* 21397505: endochitinase 2 [K20547; EC 3.2.1.14]
* 21409235: endochitinase CH25 [K20547; EC 3.2.1.14]
* 21411569: endochitinase 2 [K20547; EC 3.2.1.14]
* 21411601: mulatexin [K20547; EC 3.2.1.14]
* 21411792: endochitinase [K20547; EC 3.2.1.14]
* 21411793: endochitinase [K20547; EC 3.2.1.14]
* 21411794: endochitinase [K20547; EC 3.2.1.14]
* 21411795: basic endochitinase [K20547; EC 3.2.1.14]
* 21411796: acidic endochitinase Q [K20547; EC 3.2.1.14]
* 21412808: mulatexin [K20547; EC 3.2.1.14]
* 21389622: 5'-3' exoribonuclease 4 [K20553; EC 3.1.13.-]
* 21394713: transcription factor SPEECHLESS [K20558]
* 21404335: mitogen-activated protein kinase homolog MMK2 [K20600; EC 2.7.11.24]
* 21406973: mitogen-activated protein kinase 4 [K20600; EC 2.7.11.24]
* 21409949: mitogen-activated protein kinase kinase 2 isoform X1 [K20603; EC 2.7.12.2]
* 21400752: mitogen-activated protein kinase kinase 10 [K20604; EC 2.7.12.2]
* 21402281: mitogen-activated protein kinase kinase 9 [K20604; EC 2.7.12.2]
* 21384788: mitogen-activated protein kinase kinase kinase ANP1 [K20606; EC 2.7.11.25]
* 21390739: mitogen-activated protein kinase kinase kinase NPK1 [K20606; EC 2.7.11.25]
* 21403449: mitogen-activated protein kinase kinase 3 [K20607; EC 2.7.12.2]
* 21398911: serine/threonine-protein kinase OXI1 [K20714; EC 2.7.11.1]
* 21391453: mitogen-activated protein kinase kinase kinase 18 [K20716]
* 21391454: mitogen-activated protein kinase kinase kinase 18 [K20716]
* 21395166: mitogen-activated protein kinase kinase kinase 18 [K20716]
* 21397332: mitogen-activated protein kinase kinase kinase 18 [K20716]
* 21387831: mitogen-activated protein kinase kinase kinase YODA [K20717; EC 2.7.11.25]
* 21407007: mitogen-activated protein kinase kinase kinase YODA [K20717; EC 2.7.11.25]
* 21396152: LRR receptor-like serine/threonine-protein kinase ERL2 [K20718; EC 2.7.11.1]
* 21401574: LRR receptor-like serine/threonine-protein kinase ERECTA [K20718; EC 2.7.11.1]
* 21402449: protein REVERSION-TO-ETHYLENE SENSITIVITY1 [K20726]
* 21396109: 1-aminocyclopropane-1-carboxylate synthase 1 [K20772; EC 4.4.1.14]
* 21406964: 1-aminocyclopropane-1-carboxylate synthase [K20772; EC 4.4.1.14]
